Pentose phosphate pathway in Scedosporium apiospermum

Class: Carbohydrate degradation. Proteins placed by automatic annotation (unreviewed entries).

Sub-pathway: D-ribose 5-phosphate from D-ribulose 5-phosphate (non-oxidative stage)
Step 1 of 1: ribose-5-phosphate isomerase (EC 5.3.1.6). Genes: SAPIO_CDS9777 (A0A084FXI6)
  aldehydo-D-ribose 5-phosphate = D-ribulose 5-phosphate [RHEA:14657]

Sub-pathway: D-glyceraldehyde 3-phosphate and beta-D-fructose 6-phosphate from D-ribose 5-phosphate and D-xylulose 5-phosphate (non-oxidative stage)
Step 2 of 3: transaldolase (EC 2.2.1.2). Genes: SAPIO_CDS7435 (A0A084G1W7)
  D-sedoheptulose 7-phosphate + D-glyceraldehyde 3-phosphate = D-erythrose 4-phosphate + beta-D-fructose 6-phosphate [RHEA:17053]

Sub-pathway: D-ribulose 5-phosphate from D-glucose 6-phosphate (oxidative stage)
Step 1 of 3: glucose-6-phosphate dehydrogenase (NADP(+)) (EC 1.1.1.49); glucose-6-phosphate dehydrogenase [NAD(P)(+)] (EC 1.1.1.363). Genes: SAPIO_CDS3683 (A0A084GBC8)
  D-glucose 6-phosphate + NADP(+) = 6-phospho-D-glucono-1,5-lactone + NADPH + H(+) [RHEA:15841]
Step 3 of 3: phosphogluconate dehydrogenase (NADP(+)-dependent, decarboxylating) (EC 1.1.1.44). Genes: SAPIO_CDS3366 (A0A084GAM1)
  6-phospho-D-gluconate + NADP(+) = D-ribulose 5-phosphate + CO2 + NADPH [RHEA:10116]

Sub-pathway: D-xylulose 5-phosphate from D-ribulose 5-phosphate (non-oxidative stage)
Step 1 of 1: ribulose-phosphate 3-epimerase (EC 5.1.3.1). Genes: SAPIO_CDS8992 (A0A084FY46)
  D-ribulose 5-phosphate = D-xylulose 5-phosphate [RHEA:13677]
